Folate biosynthesis - Pandoraea oxalativorans
KEGG pathway pox00790
Organism: Pandoraea oxalativorans (Prokaryotes > Bacteria > Betaproteobacteria > Pandoraea)
Derived from the reference map by orthology, which does not show that the pathway is active here.
Class: Metabolism > Metabolism of cofactors and vitamins

[Tetrahydrofolate biosynthesis, GTP => THF (module M00126, complete in this genome)]
(1) GTP => Formamidopyrimidine nucleoside triphosphate. GTP + H2O <=> Formamidopyrimidine nucleoside triphosphate (R00428, EC 3.5.4.16). Catalysed by GTP cyclohydrolase IA: MB84_20400; GTP cyclohydrolase IB: MB84_20840.
(2) Formamidopyrimidine nucleoside triphosphate => 2,5-Diaminopyrimidine nucleoside triphosphate. Formamidopyrimidine nucleoside triphosphate + H2O <=> 2,5-Diaminopyrimidine nucleoside triphosphate + Formate (R05046, EC 3.5.4.16). Catalysed by GTP cyclohydrolase IA: MB84_20400; GTP cyclohydrolase IB: MB84_20840.
(3) 2,5-Diaminopyrimidine nucleoside triphosphate <=> 2,5-Diamino-6-(5'-triphosphoryl-3',4'-trihydroxy-2'-oxopentyl)-amino-4-oxopyrimidine (R05048, EC 3.5.4.16). Catalysed by GTP cyclohydrolase IA: MB84_20400; GTP cyclohydrolase IB: MB84_20840.
(4) 2,5-Diamino-6-(5'-triphosphoryl-3',4'-trihydroxy-2'-oxopentyl)-amino-4-oxopyrimidine => 7,8-Dihydroneopterin 3'-triphosphate. 7,8-Dihydroneopterin 3'-triphosphate + H2O <=> 2,5-Diamino-6-(5'-triphosphoryl-3',4'-trihydroxy-2'-oxopentyl)-amino-4-oxopyrimidine (R04639, EC 3.5.4.16). Catalysed by GTP cyclohydrolase IA: MB84_20400; GTP cyclohydrolase IB: MB84_20840.
(5) 7,8-Dihydroneopterin 3'-triphosphate => Dihydroneopterin phosphate. 7,8-Dihydroneopterin 3'-triphosphate + H2O <=> Dihydroneopterin phosphate + Diphosphate (R04638, EC 3.6.1.67). Catalysed by dihydroneopterin triphosphate diphosphatase: MB84_08825.
(6) Dihydroneopterin phosphate => 7,8-Dihydroneopterin. Reaction R04621. No gene is listed for this step.
(7) 7,8-Dihydroneopterin => 6-(Hydroxymethyl)-7,8-dihydropterin. 7,8-Dihydroneopterin <=> Glycolaldehyde + 6-(Hydroxymethyl)-7,8-dihydropterin (R03504, EC 4.1.2.25). Catalysed by 7,8-dihydroneopterin aldolase/epimerase/oxygenase: MB84_06085.
(8) 6-(Hydroxymethyl)-7,8-dihydropterin => 6-Hydroxymethyl-7,8-dihydropterin diphosphate. ATP + 6-(Hydroxymethyl)-7,8-dihydropterin <=> AMP + 6-Hydroxymethyl-7,8-dihydropterin diphosphate (R03503, EC 2.7.6.3). Catalysed by 2-amino-4-hydroxy-6-hydroxymethyldihydropteridine diphosphokinase: MB84_24385.
(9) From the product of step 7: 6-(Hydroxymethyl)-7,8-dihydropterin => Dihydropteroate. 6-(Hydroxymethyl)-7,8-dihydropterin + 4-Aminobenzoate <=> Dihydropteroate + H2O (R03066, EC 2.5.1.15). Catalysed by dihydropteroate synthase: MB84_21260.
(10) From the product of step 8: 6-Hydroxymethyl-7,8-dihydropterin diphosphate => Dihydropteroate. 6-Hydroxymethyl-7,8-dihydropterin diphosphate + 4-Aminobenzoate <=> Diphosphate + Dihydropteroate (R03067, EC 2.5.1.15). Catalysed by dihydropteroate synthase: MB84_21260.
(11) Dihydropteroate => Dihydrofolate. ATP + Dihydropteroate + L-Glutamate <=> ADP + Orthophosphate + Dihydrofolate (R02237, EC 6.3.2.12, 6.3.2.17). Catalysed by dihydrofolate synthase / folylpolyglutamate synthase: MB84_13810.
(12) Dihydrofolate <=> Tetrahydrofolate. Tetrahydrofolate + NAD+ <=> Dihydrofolate + NADH + H+ (R00936, EC 1.5.1.3). Catalysed by dihydrofolate reductase: MB84_12970. Alternatively: Tetrahydrofolate + NADP+ <=> Dihydrofolate + NADPH + H+ (R00939, EC 1.5.1.3). Catalysed by dihydrofolate reductase: MB84_12970.

[PreQ1 biosynthesis, GTP => 7-Aminomethyl-7-deazaguanine (module M00988, complete in this genome)]
(1) GTP => Formamidopyrimidine nucleoside triphosphate. Reaction R00428 (MB84_20400, MB84_20840), as in step 1 of module M00126.
(2) Formamidopyrimidine nucleoside triphosphate => 2,5-Diaminopyrimidine nucleoside triphosphate. Reaction R05046 (MB84_20400, MB84_20840), as in step 2 of module M00126.
(3) 2,5-Diaminopyrimidine nucleoside triphosphate => 2,5-Diamino-6-(5'-triphosphoryl-3',4'-trihydroxy-2'-oxopentyl)-amino-4-oxopyrimidine. Reaction R05048 (MB84_20400, MB84_20840), as in step 3 of module M00126.
(4) 2,5-Diamino-6-(5'-triphosphoryl-3',4'-trihydroxy-2'-oxopentyl)-amino-4-oxopyrimidine => 7,8-Dihydroneopterin 3'-triphosphate. Reaction R04639 (MB84_20400, MB84_20840), as in step 4 of module M00126.
(5) 7,8-Dihydroneopterin 3'-triphosphate => 6-Carboxy-5,6,7,8-tetrahydropterin. 7,8-Dihydroneopterin 3'-triphosphate + H2O <=> 6-Carboxy-5,6,7,8-tetrahydropterin + Acetaldehyde + Triphosphate (R09959, EC 4.1.2.50). Catalysed by 6-pyruvoyltetrahydropterin/6-carboxytetrahydropterin synthase: MB84_05280, MB84_06405.
(6) 6-Carboxy-5,6,7,8-tetrahydropterin => 7-Carboxy-7-carbaguanine. 6-Carboxy-5,6,7,8-tetrahydropterin <=> 7-Carboxy-7-carbaguanine + Ammonia (R10002, EC 4.3.99.3). Catalysed by 7-carboxy-7-deazaguanine synthase: MB84_05275.
(7) 7-Carboxy-7-carbaguanine => 7-Cyano-7-carbaguanine. 2 ATP + Ammonia + 7-Carboxy-7-carbaguanine <=> 2 AMP + 2 Diphosphate + 7-Cyano-7-carbaguanine (R09978, EC 6.3.4.20). Catalysed by 7-cyano-7-deazaguanine synthase: MB84_05270.
(8) 7-Cyano-7-carbaguanine => 7-Aminomethyl-7-carbaguanine. 7-Aminomethyl-7-carbaguanine + 2 NADP+ <=> 7-Cyano-7-carbaguanine + 2 NADPH + 2 H+ (R07605, EC 1.7.1.13). Catalysed by 7-cyano-7-deazaguanine reductase: MB84_08725.

[Molybdenum cofactor biosynthesis, GTP => molybdenum cofactor (module M00880, complete in this genome)]
(1) GTP => (8S)-3',8-Cyclo-7,8-dihydroguanosine 5'-triphosphate. GTP + S-Adenosyl-L-methionine + Reduced acceptor <=> (8S)-3',8-Cyclo-7,8-dihydroguanosine 5'-triphosphate + 5'-Deoxyadenosine + L-Methionine + Acceptor (R09394, EC 4.1.99.22). Catalysed by GTP 3',8-cyclase: MB84_00205.
(2) (8S)-3',8-Cyclo-7,8-dihydroguanosine 5'-triphosphate => Precursor Z. (8S)-3',8-Cyclo-7,8-dihydroguanosine 5'-triphosphate + H2O <=> Precursor Z + Diphosphate (R11372, EC 4.6.1.17). Catalysed by cyclic pyranopterin monophosphate synthase: MB84_22920.
(3) Precursor Z => Molybdopterin. Precursor Z + 2 Thiocarboxy-[sulfur-carrier protein] <=> Molybdopterin + 2 Sulfur-carrier protein (R09395, EC 2.8.1.12). Catalysed by molybdopterin synthase catalytic subunit: MB84_15210.
(4) Molybdopterin => Adenylated molybdopterin. ATP + Molybdopterin <=> Diphosphate + Adenylated molybdopterin (R09726, EC 2.7.7.75). Catalysed by molybdopterin adenylyltransferase: MB84_12920.
(5) Adenylated molybdopterin => Molybdoenzyme molybdenum cofactor. Adenylated molybdopterin + Molybdate <=> Molybdoenzyme molybdenum cofactor + AMP + H2O (R09735, EC 2.10.1.1). Catalysed by molybdopterin molybdotransferase: MB84_15200, MB84_00220.

[Further reactions]
GTP => 2,5-Diamino-6-(5-phospho-D-ribosylamino)pyrimidin-4(3H)-one. GTP + 4 H2O <=> Formate + 2,5-Diamino-6-(5-phospho-D-ribosylamino)pyrimidin-4(3H)-one + 2 Orthophosphate (R00425, EC 3.5.4.25). Catalysed by GTP cyclohydrolase II: MB84_12430.
7,8-Dihydroneopterin 3'-triphosphate => 6-Pyruvoyltetrahydropterin. 7,8-Dihydroneopterin 3'-triphosphate <=> 6-Pyruvoyltetrahydropterin + Triphosphate (R04286, EC 4.2.3.12). Catalysed by 6-pyruvoyltetrahydropterin/6-carboxytetrahydropterin synthase: MB84_05280, MB84_06405.
7,8-Dihydroneopterin => 7,8-Dihydroxanthopterin. 7,8-Dihydroneopterin + Oxygen <=> 7,8-Dihydroxanthopterin + Formate + Glycolaldehyde (R11037, EC 1.13.11.81). Catalysed by 7,8-dihydroneopterin aldolase/epimerase/oxygenase: MB84_06085.
7,8-Dihydroneopterin <=> 7,8-Dihydromonapterin (R11073, EC 5.1.99.8). Catalysed by 7,8-dihydroneopterin aldolase/epimerase/oxygenase: MB84_06085.
Dihydrofolate <=> Folate. Dihydrofolate + NAD+ <=> Folate + NADH + H+ (R02235, EC 1.5.1.3). Catalysed by dihydrofolate reductase: MB84_12970.
Folate => Tetrahydrofolate. Tetrahydrofolate + 2 NAD+ <=> Folate + 2 NADH + 2 H+ (R00937, EC 1.5.1.3). Catalysed by dihydrofolate reductase: MB84_12970.
Tetrahydrofolate <=> THF-L-glutamate. ATP + Tetrahydrofolate + L-Glutamate <=> ADP + Orthophosphate + THF-L-glutamate (R00942, EC 6.3.2.17). Catalysed by dihydrofolate synthase / folylpolyglutamate synthase: MB84_13810.
Folate => Tetrahydrofolate. Tetrahydrofolate + 2 NADP+ <=> Folate + 2 NADPH + 2 H+ (R00940, EC 1.5.1.3). Catalysed by dihydrofolate reductase: MB84_12970.
Dihydrofolate <=> Folate. Dihydrofolate + NADP+ <=> Folate + NADPH + H+ (R02236, EC 1.5.1.3). Catalysed by dihydrofolate reductase: MB84_12970.
Tetrahydrobiopterin => 4a-Hydroxytetrahydrobiopterin. L-Phenylalanine + Tetrahydrobiopterin + Oxygen <=> L-Tyrosine + 4a-Hydroxytetrahydrobiopterin (R07211, EC 1.14.16.1). Catalysed by phenylalanine-4-hydroxylase: MB84_04525.
4a-Hydroxytetrahydrobiopterin => Dihydrobiopterin. 4a-Hydroxytetrahydrobiopterin <=> Dihydrobiopterin + H2O (R04734, EC 4.2.1.96). Catalysed by 4a-hydroxytetrahydrobiopterin dehydratase: MB84_04530.
7,8-Dihydrobiopterin => Tetrahydrobiopterin. Tetrahydrobiopterin + NADP+ <=> 7,8-Dihydrobiopterin + NADPH + H+ (R11765, EC 1.5.1.3). Catalysed by dihydrofolate reductase: MB84_12970.
Molybdoenzyme molybdenum cofactor => Guanylyl molybdenum cofactor. Molybdoenzyme molybdenum cofactor + GTP <=> Guanylyl molybdenum cofactor + Diphosphate (R11581, EC 2.7.7.77). Catalysed by molybdenum cofactor guanylyltransferase: MB84_00215.
Molybdoenzyme molybdenum cofactor => Cytidylyl molybdenum cofactor. Molybdoenzyme molybdenum cofactor + CTP <=> Cytidylyl molybdenum cofactor + Diphosphate (R11582, EC 2.7.7.76). Catalysed by molybdenum cofactor cytidylyltransferase: MB84_08740.
Chorismate => 4-Amino-4-deoxychorismate. Chorismate + L-Glutamine <=> 4-Amino-4-deoxychorismate + L-Glutamate (R01716, EC 2.6.1.85). Catalysed by para-aminobenzoate synthetase / 4-amino-4-deoxychorismate lyase: MB84_24425.
4-Amino-4-deoxychorismate => 4-Aminobenzoate. 4-Amino-4-deoxychorismate <=> 4-Aminobenzoate + Pyruvate (R05553, EC 4.1.3.38). Catalysed by para-aminobenzoate synthetase / 4-amino-4-deoxychorismate lyase: MB84_24425.
THF-polyglutamate <=> THF-polyglutamate. ATP + THF-polyglutamate(n) + L-Glutamate <=> ADP + Orthophosphate + THF-polyglutamate(n+1) (R04241, EC 6.3.2.17). Catalysed by dihydrofolate synthase / folylpolyglutamate synthase: MB84_13810.

[Modules complete in this genome]
Tetrahydrofolate biosynthesis, GTP => THF (M00126)
Molybdenum cofactor biosynthesis, GTP => molybdenum cofactor (M00880)
PreQ1 biosynthesis, GTP => 7-Aminomethyl-7-deazaguanine (M00988)
